One subsystem of EMBL GEMs Nitrosococcus watsonii C 113, a genome-scale metabolic model of Nitrosococcus watsonii C 113: 3 reactions and 3 genes.
The model file names no subsystems; reactions are grouped by the subsystem or pathway that their identifiers have in BiGG, VMH, KEGG or MetaCyc, so a group may be only a fragment of its pathway.

reaction | equation | compartment | EC | gene rule | PMID
Dihydroneopterin aldolase | Dihydroneopterin => Glycolaldehyde + 2 Amino 4 hydroxy 6 hydroxymethyl 7 8 dihydropteridine | cytosol | - | WP_013219139.1 | -
Dihydropteroate synthase | 4-Aminobenzoate + 2 Amino 4 hydroxy 6 hydroxymethyl 7 8 dihydropteridine => Dihydropteroate + H2O | cytosol | - | WP_013219623.1 | -
PABB | Chorismate + Ammonium => 4-amino-4-deoxychorismate + H2O | cytosol | 2.6.1.85 | WP_013219433.1 | -

Genes: WP_013219139.1, WP_013219623.1, WP_013219433.1

Subsystem: Folate biosynthesis